Avian Sarcoma
Mus musculus, Rat Genome Database disease ontology annotations

Connective tissue tumors, affecting primarily fowl, that are usually caused by avian sarcoma viruses.

Identifier: DOID:9001962
Synonyms: Avian sarcomas; Rous sarcoma
Parent terms: is a Tumor Virus Infections; is a Experimental Sarcoma; is a Bird Diseases; is a Retroviridae Infections
Evidence codes: ISO sequence orthology

Genes annotated directly (1):
- Rhob (ras homolog family member B): ISO PMID:1710770
